Fatty acid biosynthesis in Secundilactobacillus pentosiphilus
Subsystem of Lactobacillus sp. IWT25 strain IWT25 (Tjmoutinho/Lactobacillus), a genome-scale metabolic model of Secundilactobacillus pentosiphilus. It holds 18 reactions and 4 genes.
The model file names no subsystems; reactions are grouped by the subsystem or pathway that their identifiers have in BiGG, VMH, KEGG or MetaCyc, so a group may be only a fragment of its pathway.

reaction | equation | compartment | EC | gene rule | PMID
Dodecanoyl-[acyl-carrier protein]:malonyl-CoA C-acyltransferase(decarboxylating, oxoacyl- and enoyl-reducing) | NADH + 2 H+ + (2E)-Dodecenoyl-[acp] => NAD + Dodecanoyl-ACP | cytosol | 1.3.1.9, 2.3.1.86 | 1714682_._3_._peg_._972 | -
dodecanoyl-[acyl-carrier-protein]:malonyl-[acyl-carrier-protein] C-acyltransferase (decarboxylating) | Dodecanoyl-ACP + Malonyl-acyl-carrierprotein- => CO2 + 3-oxotetradecanoyl-acp + ACP | cytosol | 2.3.1.179, 2.3.1.180, 2.3.1.41 | 1714682_._3_._peg_._2256 and 1714682_._3_._peg_._2261 | -
[Acyl-carrier-protein] acetyltransferase | CoA + H+ + hexadecanoyl-acp <=> Palmitoyl-CoA + ACP | cytosol | - | 1714682_._3_._peg_._2258 | -
Malonyl-CoA:[acyl-carrier-protein] S-malonyltransferase | H+ + Malonyl-CoA + ACP <=> CoA + Malonyl-acyl-carrierprotein- | cytosol | 2.3.1.39, 2.3.1.85, 2.3.1.86 | 1714682_._3_._peg_._2258 | -
butyryl-[acyl-carrier protein]:malonyl-[acyl-carrier-protein] C-acyltransferase (decarboxylating) | Butyryl-ACP + Malonyl-acyl-carrierprotein- => CO2 + 3-Oxohexanoyl-[acp] + ACP | cytosol | 2.3.1.179, 2.3.1.180, 2.3.1.41 | 1714682_._3_._peg_._2256 and 1714682_._3_._peg_._2261 | -
acetyl-CoA:[acyl-carrier-protein] S-acetyltransferase | Acetyl-CoA + ACP <=> CoA + Acetyl-ACP | cytosol | 2.3.1.179, 2.3.1.180, 2.3.1.38 | 1714682_._3_._peg_._2256 and 1714682_._3_._peg_._2261 | -
Acyl-[acyl-carrier-protein]:malonyl-[acyl-carrier-protein] C-acyltransferase (decarboxylating) | Malonyl-acyl-carrierprotein- + Acetyl-ACP => CO2 + Acetoacetyl-ACP + ACP | cytosol | 2.3.1.179, 2.3.1.180, 2.3.1.41 | 1714682_._3_._peg_._2256 and 1714682_._3_._peg_._2261 | -
hexanoyl-[acyl-carrier protein]:malonyl-[acyl-carrier-protein] C-acyltransferase (decarboxylating) | H+ + Hexanoyl-ACP + Malonyl-acyl-carrierprotein- => CO2 + 3-oxooctanoyl-acp + ACP | cytosol | 2.3.1.179, 2.3.1.180, 2.3.1.41 | 1714682_._3_._peg_._2256 and 1714682_._3_._peg_._2261 | -
Decanoyl-[acyl-carrier protein]:malonyl-[acyl-carrier-protein] C-acyltransferase (decarboxylating) | Decanoyl-ACP + Malonyl-acyl-carrierprotein- => CO2 + 3-oxododecanoyl-acp + ACP | cytosol | 2.3.1.179, 2.3.1.180, 2.3.1.41 | 1714682_._3_._peg_._2256 and 1714682_._3_._peg_._2261 | -
Tetradecanoyl-[acyl-carrier protein]:malonyl-[acyl-carrier-protein] C-acyltransferase (decarboxylating) | Myristoyl-ACP + Malonyl-acyl-carrierprotein- => CO2 + 3-oxohexadecanoyl-acp + ACP | cytosol | 2.3.1.179, 2.3.1.180, 2.3.1.41 | 1714682_._3_._peg_._2256 and 1714682_._3_._peg_._2261 | -
Octanoyl-[acyl-carrier protein]:malonyl-[acyl-carrier-protein] C-acyltransferase (decarboxylating) | Octanoyl-ACP + Malonyl-acyl-carrierprotein- => CO2 + 3-oxodecanoyl-acp + ACP | cytosol | 2.3.1.179, 2.3.1.180, 2.3.1.41 | 1714682_._3_._peg_._2256 and 1714682_._3_._peg_._2261 | -
Decanoyl-[acyl-carrier protein]:malonyl-CoA C-acyltransferase(decarboxylating, oxoacyl- and enoyl-reducing) | NADH + 2 H+ + (2E)-Decenoyl-[acp] => NAD + Decanoyl-ACP | cytosol | 1.3.1.9, 2.3.1.86 | 1714682_._3_._peg_._972 | -
Butyryl-[acyl-carrier protein]:malonyl-CoA C-acyltransferase(decarboxylating, oxoacyl- and enoyl-reducing) | NADH + 2 H+ + But-2-enoyl-[acyl-carrier protein] => NAD + Butyryl-ACP | cytosol | 1.3.1.9, 2.3.1.86 | 1714682_._3_._peg_._972 | -
rxn07579 | NADH + H+ + (2E)-Octadecenoyl-[acp] <=> NAD + Stearoyl-[acyl-carrier protein] | cytosol | 1.3.1.-, 1.3.1.9 | 1714682_._3_._peg_._972 | -
Octanoyl-[acyl-carrier protein]:malonyl-CoA C-acyltransferase(decarboxylating, oxoacyl- and enoyl-reducing) | NADH + H+ + (2E)-Octenoyl-[acp] => NAD + Octanoyl-ACP | cytosol | 1.3.1.9, 2.3.1.86 | 1714682_._3_._peg_._972 | -
Hexadecanoyl-[acyl-carrier protein]:malonyl-CoA C-acyltransferase(decarboxylating, oxoacyl- and enoyl-reducing) | NADH + H+ + (2E)-Hexadecenoyl-[acp] => NAD + hexadecanoyl-acp | cytosol | 1.3.1.9, 2.3.1.86 | 1714682_._3_._peg_._972 | -
Tetradecanoyl-[acyl-carrier protein]:malonyl-CoA C-acyltransferase(decarboxylating, oxoacyl- and enoyl-reducing) | NADH + 2 H+ + (2E)-Tetradecenoyl-[acp] => NAD + Myristoyl-ACP | cytosol | 1.3.1.9, 2.3.1.86 | 1714682_._3_._peg_._972 | -
Hexanoyl-[acyl-carrier protein]:malonyl-CoA C-acyltransferase(decarboxylating, oxoacyl- and enoyl-reducing) | NADH + H+ + (2E)-Hexenoyl-[acp] => NAD + Hexanoyl-ACP | cytosol | 1.3.1.9, 2.3.1.86 | 1714682_._3_._peg_._972 | -